One subsystem of EMBL GEMs Thalassobaculum salexigens DSM 19539, a genome-scale metabolic model of Thalassobaculum salexigens DSM 19539: 16 reactions and 9 genes.
The model file names no subsystems; reactions are grouped by the subsystem or pathway that their identifiers have in BiGG, VMH, KEGG or MetaCyc, so a group may be only a fragment of its pathway.

1. Lysine oxygenase, EC 1.13.12.2
   L-Lysine + O2 → CO2 + H+ + H2O + 5-Aminopentanamide  (cytosol)

2. APENTAMAH, EC 3.5.1.30
   H2O + 5-Aminopentanamide → 5-Aminopentanoate + Ammonia  (cytosol)

3. 5-aminopentanoate:2-oxoglutarate aminotransferase, EC 2.6.1.48
   2-Oxoglutarate + 5-Aminopentanoate ⇌ L-Glutamate + 5-Oxopentanoate  (cytosol)
   Genes: WP_051245036.1

4. 2 aminoadipate transaminase, EC 2.6.1.39
   L-Glutamate + 2 Oxoadipate ⇌ 2-Oxoglutarate + L 2 Aminoadipate  (cytosol)

5. D Lysine2 oxoglutarate aminotransferase
   2-Oxoglutarate + D-Lysine ⇌ D-Glutamate + 6-Amino-2-oxohexanoate  (cytosol)

6. PPD2CSPp spontaneous cyclization reaction
   6-Amino-2-oxohexanoate ⇌ H2O + Delta1-Piperideine-2-carboxylate  (cytosol)

7. L PipecolateNADP 2 oxidoreductase, EC 1.5.1.21
   H+ + NADPH + Delta1-Piperideine-2-carboxylate → NADP+ + L-Pipecolate  (cytosol)
   Genes: WP_028793750.1

8. L Pipecolateoxygen 1 6 oxidoreductase, EC 1.5.3.7
   O2 + L-Pipecolate → H+ + Hydrogen peroxide + 2,3,4,5-Tetrahydropyridine-2-carboxylate  (cytosol)
   Genes: WP_028794528.1

9. AAPSAS, EC 1.2.1.31, 1.4.1.18
   H+ + H2O + 2,3,4,5-Tetrahydropyridine-2-carboxylate ⇌ L 2 Aminoadipate 6 semialdehyde  (cytosol)

10. L-aminoadipate-semialdehyde dehydrogenase (NADH), EC 1.2.1.31
   H2O + NAD+ + L 2 Aminoadipate 6 semialdehyde → 2 H+ + NADH + L 2 Aminoadipate  (cytosol)

11. Glutarate-semialdehyde:NAD+ oxidoreductase, EC 1.2.1.20
   H2O + NAD+ + 5-Oxopentanoate → 2 H+ + NADH + Glutarate  (cytosol)
   Genes: WP_028792839.1 or WP_028794019.1

12. Glutaryl-CoA synthetase, EC 6.2.1.6
   ATP + CoA + Glutarate → ADP + Phosphate + Glutaryl-CoA  (cytosol)
   Genes: WP_028796070.1

13. Glutaryl-CoA dehydrogenase (citosol), EC 1.3.99.7
   FAD + H+ + Glutaryl-CoA → Crotonoyl-CoA + CO2 + FADH2  (cytosol)
   Genes: WP_051244817.1

14. Lysine racemase, EC 5.1.1.9
   L-Lysine ⇌ D-Lysine  (cytosol)

15. 2 Oxoadipatelipoamde 2 oxidoreductase decarboxylating and acceptor succinylating, EC 1.2.4.2
   H+ + 2 Oxoadipate + Lipoamide → CO2 + S-Glutaryldihydrolipoamide  (cytosol)
   Genes: WP_028796071.1

16. Glutaryl CoAdihydrolipoamide S succinyltransferase, EC 2.3.1.61
   CoA + S-Glutaryldihydrolipoamide → Dihydrolipoamide + Glutaryl-CoA  (cytosol)
   Genes: WP_038015680.1

Genes: WP_028793750.1, WP_051245036.1, WP_028796070.1, WP_038015680.1, WP_051244817.1, WP_028794528.1, WP_028796071.1, WP_028792839.1, WP_028794019.1

Subsystem: Lysine metabolism